Path2Models BMID000000140319: Phosphonate and phosphinate metabolism
Organism: Plasmodium falciparum (isolate 3D7)
2 reactions and 2 genes.
The model assigns no subsystems; reactions are grouped by the KEGG pathway of their KEGG reaction, so a group may be only a fragment of its pathway. Arrows are two-way because the pipeline did not curate directions.

- H(+) + CMP + Diacylglyceryl-2-aminoethylphosphonate ⇌ 1,2-diacyl-sn-glycerol + CMP-2-aminoethylphosphonate in the intracellular. CMP-2-aminoethylphosphonate:1,2-diacylglycerol ethanolaminephosphotransferase (EC 2.7.8.1), encoded by PFF1375c. KEGG R04920.
- H(+) + diphosphate(3-) + CMP-2-aminoethylphosphonate ⇌ (2-aminoethyl)phosphonic acid zwitterion + CTP(3-) in the intracellular. CTP:ethanolamine-phosphate cytidylyltransferase (EC 2.7.7.14), encoded by PF13_0253. KEGG R04247.